A KEGG organism pathway
Organism: Salinivibrio costicola (Prokaryotes > Bacteria > other Gammaproteobacteria > Salinivibrio)
Derived from the reference map by orthology, which does not show that the pathway is active here.

[Reactions]
  Phenylpyruvate <=> L-Phenylalanine. L-Phenylalanine + 2-Oxoglutarate <=> Phenylpyruvate + L-Glutamate (R00694, EC 2.6.1.1, 2.6.1.57, 2.6.1.9). Catalysed by aspartate aminotransferase: HBA18_13925; histidinol-phosphate aminotransferase: HBA18_09095, HBA18_09365; aromatic-amino-acid transaminase: HBA18_07925.
  Phenylpyruvate => 2-Hydroxyphenylacetate. Phenylpyruvate + Oxygen <=> 2-Hydroxyphenylacetate + CO2 (R01372, EC 1.13.11.27). Catalysed by 4-hydroxyphenylpyruvate dioxygenase: hppD (HBA18_15480).
  2-Phenylacetamide => Phenylacetic acid. 2-Phenylacetamide + H2O <=> Phenylacetic acid + Ammonia (R02540, EC 3.5.1.4). Catalysed by amidase: HBA18_07400.
  L-Phenylalanine => N-Acetyl-L-phenylalanine. Acetyl-CoA + L-Phenylalanine <=> CoA + N-Acetyl-L-phenylalanine (R00693, EC 2.3.1.53). Catalysed by L-phenylalanine/L-methionine N-acetyltransferase: HBA18_12350.
  L-Phenylalanine => 2-Phenylacetamide. L-Phenylalanine + Oxygen <=> 2-Phenylacetamide + CO2 (R00698, EC 1.11.1.21). Catalysed by catalase-peroxidase: katG (HBA18_05810).
  L-Phenylalanine => L-Tyrosine. Tetrahydrobiopterin + L-Phenylalanine + Oxygen <=> Dihydrobiopterin + L-Tyrosine + H2O (R01795, EC 1.14.16.1). Catalysed by phenylalanine-4-hydroxylase: HBA18_14280.

The pathway described above: Phenylalanine metabolism - Salinivibrio costicola
KEGG pathway scot00360
Class: Metabolism > Amino acid metabolism
